MapMan bin: Protein biosynthesis > ribosome biogenesis > large ribosomal subunit (LSU) > LSU proteome > component RPL6
Species: Malus domestica
Database: MapMan bin assignment (PLAZA 5.0)
Identifier: 17.1.2.1.4
Parent bin: Protein biosynthesis > ribosome biogenesis > large ribosomal subunit (LSU) > LSU proteome

Genes assigned to this bin (9):
MD02G1311200, MD12G1062000, MD10G1116300, MD07G1005300, MD14G1062400, MD15G1201600, MD02G1316700, MD02G1071700, MD08G1183300
